Glycerol degradation via glycerol kinase pathway in Micromonospora costi

Class: Polyol metabolism. Proteins placed by automatic annotation (unreviewed entries).

Sub-pathway: sn-glycerol 3-phosphate from glycerol
Step 1 of 1: glycerol kinase (EC 2.7.1.30). Genes: glpK (D7193_18110, A0A3B0A0B3)
  glycerol + ATP = sn-glycerol 3-phosphate + ADP + H(+) [RHEA:21644]
